# Hypertrophic cardiomyopathy - Camelus ferus (Wild Bactrian camel)
KEGG pathway cfr05410
Organism: Camelus ferus (Wild Bactrian camel) (Eukaryotes > Animals > Mammals > Artiodactyla)
Projected from a reference pathway through KEGG orthologs, so not all of it need apply to this organism.
Class: Human Diseases > Cardiovascular disease

Interactions and regulation (reference wiring, genes placed by orthology)
Key: -> activation, -| inhibition, => induced expression, =| repressed expression, --- binding, -+- dissociation, ..> indirect effect, -/- lost interaction, ... state change.
LAMA2/LAMA1 --- DAG1
DAG1 --- DAG1
ITGB1 group (ITGB1, ITGB3, ITGB4, ITGB5, ITGB6, ITGB7, ITGB8) --- ACTB group (ACTB, ACTG1, 102509393 [ACTB_G1], 102516333 [ACTB_G1], 116660822 [ACTB_G1])
SSPN --- the complex of SGCD + SGCG/SGCZ + SGCB + SGCA/SGCE
DTNA --- the complex of SNTA1/SNTB1/SNTB2 + NOS1
CAV3 --- NOS1
TNNC1 --- TNNI3
TNNI3 --- ACTC1
ACTC1 --- TPM1 group (TPM1, TPM2, TPM3, TPM4); MYH6/102514829 [MYH6_7]
MYH6/102514829 [MYH6_7] --- MYL3; MYL2
MYBPC3 --- MYH6/102514829 [MYH6_7]

Genes
102505490: angiotensin-converting enzyme-like protein Ace3 [K01283; EC 3.4.15.1]
102514118: angiotensin-converting enzyme isoform X2 [K01283; EC 3.4.15.1]
TNF (102510424): tumor necrosis factor [K03156]
CACNA1C (102524149): LOW QUALITY PROTEIN: voltage-dependent L-type calcium channel subunit alpha-1C [K04850]
CACNA1D (102504854): voltage-dependent L-type calcium channel subunit alpha-1D isoform X1 [K04851]
CACNA1F (102504151): voltage-dependent L-type calcium channel subunit alpha-1F isoform X1 [K04853]
CACNA1S (102507309): voltage-dependent L-type calcium channel subunit alpha-1S isoform X1 [K04857]
CACNA2D1 (102520107): voltage-dependent calcium channel subunit alpha-2/delta-1 isoform X1 [K04858]
CACNA2D2 (102517655): voltage-dependent calcium channel subunit alpha-2/delta-2 isoform X1 [K04859]
CACNA2D3 (102505114): voltage-dependent calcium channel subunit alpha-2/delta-3 [K04860]
CACNA2D4 (102517334): LOW QUALITY PROTEIN: voltage-dependent calcium channel subunit alpha-2/delta-4 [K04861]
CACNB1 (102522951): voltage-dependent L-type calcium channel subunit beta-1 isoform X3 [K04862]
CACNB2 (102521435): voltage-dependent L-type calcium channel subunit beta-2 isoform X7 [K04863]
CACNB3 (102519996): voltage-dependent L-type calcium channel subunit beta-3 isoform X3 [K04864]
CACNB4 (102518736): voltage-dependent L-type calcium channel subunit beta-4 isoform X1 [K04865]
CACNG1 (102522525): voltage-dependent calcium channel gamma-1 subunit [K04866]
CACNG2 (102522287): voltage-dependent calcium channel gamma-2 subunit [K04867]
CACNG3 (102511604): voltage-dependent calcium channel gamma-3 subunit [K04868]
CACNG4 (102523572): voltage-dependent calcium channel gamma-4 subunit [K04869]
CACNG5 (102522785): voltage-dependent calcium channel gamma-5 subunit [K04870]
CACNG6 (102513025): voltage-dependent calcium channel gamma-6 subunit [K04871]
CACNG7 (102513277): voltage-dependent calcium channel gamma-7 subunit [K04872]
CACNG8 (102516474): voltage-dependent calcium channel gamma-8 subunit [K04873]
RYR2 (102523222): ryanodine receptor 2 [K04962]
IL6 (102515320): interleukin-6 [K05405]
IGF1 (102506236): insulin-like growth factor I isoform X1 [K05459]
LAMA2 (102504667): laminin subunit alpha-2 isoform X1 [K05637]
LAMA1 (102505642): laminin subunit alpha-1 isoform X1 [K05637]
102509393: actin, cytoplasmic 1 [K05692]
ACTB (102514032): actin, cytoplasmic 1 [K05692]
102516333: LOW QUALITY PROTEIN: actin, clone 302 [K05692]
ACTG1 (102519581): actin, cytoplasmic 2 [K05692]
116660822: actin, cytoplasmic 1-like isoform X1 [K05692]
ITGB1 (102509512): integrin beta-1 isoform X1 [K05719]
SLC8A1 (102503880): sodium/calcium exchanger 1 [K05849]
SLC8A2 (102505429): sodium/calcium exchanger 2 [K05849]
SLC8A3 (102511639): sodium/calcium exchanger 3 isoform X1 [K05849]
ATP2A2 (102506121): LOW QUALITY PROTEIN: sarcoplasmic/endoplasmic reticulum calcium ATPase 2 [K05853; EC 7.2.2.10]
ATP2A1 (102507440): LOW QUALITY PROTEIN: sarcoplasmic/endoplasmic reticulum calcium ATPase 1 [K05853; EC 7.2.2.10]
ATP2A3 (102513364): sarcoplasmic/endoplasmic reticulum calcium ATPase 3 isoform X1 [K05853; EC 7.2.2.10]
TNNC1 (102515914): troponin C, slow skeletal and cardiac muscles [K05865]
DAG1 (102506080): dystroglycan 1 [K06265]
ITGA2B (102521427): integrin alpha-IIb isoform X1 [K06476]
ITGA1 (102522660): integrin alpha-1 isoform X2 [K06480]
ITGA2 (102522915): integrin alpha-2 [K06481]
ITGA3 (102508309): integrin alpha-3 isoform X1 [K06482]
ITGA4 (102520363): integrin alpha-4 isoform X1 [K06483]
ITGA5 (102507691): integrin alpha-5 [K06484]
ITGA6 (102518543): integrin alpha-6 isoform X1 [K06485]
ITGAV (102508062): integrin alpha-V isoform X2 [K06487]
ITGB3 (102512014): integrin beta-3 isoform X1 [K06493]
ITGB4 (102513390): integrin beta-4 isoform X1 [K06525]
102524098: LOW QUALITY PROTEIN: integrin alpha-7 [K06583]
ITGA7 (106731011): LOW QUALITY PROTEIN: integrin alpha-7 [K06583]
ITGA8 (102517006): LOW QUALITY PROTEIN: integrin alpha-8 [K06584]
ITGA9 (102519253): integrin alpha-9 [K06585]
ITGA10 (102519178): integrin alpha 10 [K06586]
ITGA11 (102518637): integrin alpha 11 [K06587]
ITGB5 (102524464): integrin beta 5 [K06588]
ITGB6 (102516154): integrin beta-6 isoform X1 [K06589]
ITGB7 (102509667): integrin beta-7 isoform X1 [K06590]
ITGB8 (102518839): LOW QUALITY PROTEIN: integrin beta-8 [K06591]
PRKAA1 (102510276): 5'-AMP-activated protein kinase catalytic subunit alpha-1 isoform X2 [K07198; EC 2.7.11.31]
PRKAA2 (102523424): 5'-AMP-activated protein kinase catalytic subunit alpha-2 isoform X1 [K07198; EC 2.7.11.31]
PRKAB1 (102510343): 5'-AMP-activated protein kinase subunit beta-1 isoform X1 [K07199]
PRKAB2 (102516135): 5'-AMP-activated protein kinase subunit beta-2 isoform X1 [K07199]
PRKAG2 (102504447): 5'-AMP-activated protein kinase subunit gamma-2 isoform X1 [K07200]
PRKAG3 (102517958): 5'-AMP-activated protein kinase subunit gamma-3 isoform X2 [K07200]
PRKAG1 (102522019): 5'-AMP-activated protein kinase subunit gamma-1 isoform X1 [K07200]
DES (102523846): desmin [K07610]
TPM3 (102518235): tropomyosin alpha-3 chain isoform X4 [K09290]
AGT (102506388): angiotensinogen [K09821]
MYL2 (102509636): myosin regulatory light chain 2, ventricular/cardiac muscle isoform [K10351]
TPM1 (102518192): tropomyosin alpha-1 chain isoform X1 [K10373]
TPM2 (102505904): tropomyosin beta chain isoform X1 [K10374]
TPM4 (102517416): tropomyosin alpha-4 chain isoform X1 [K10375]
TNNI3 (102512551): troponin I, cardiac muscle isoform X1 [K12044]
ACTC1 (102524504): actin, alpha cardiac muscle 1 [K12314]
SGCD (102508576): delta-sarcoglycan [K12563]
SGCG (102523622): gamma-sarcoglycan [K12564]
SGCA (102507376): alpha-sarcoglycan [K12565]
SGCB (102516290): beta-sarcoglycan [K12566]
TTN (102520668): titin isoform X1 [K12567; EC 2.7.11.1]
MYBPC3 (102512554): myosin-binding protein C, cardiac-type [K12568]
EMD (102505213): emerin [K12569]
LMNA (102520067): lamin A/C [K12641]
MYL3 (102513520): myosin light chain 3 [K12749]
CAV3 (102509085): caveolin-3 [K12959]
NOS1 (102508946): nitric oxide synthase, brain isoform X1 [K13240; EC 1.14.13.39]
TGFB1 (102509937): transforming growth factor beta-1 proprotein isoform X1 [K13375]
TGFB2 (102505811): transforming growth factor beta-2 proprotein isoform X1 [K13376]
TGFB3 (102517948): transforming growth factor beta-3 proprotein [K13377]
EDN1 (102508685): endothelin-1 [K16366]
MYH6 (102504269): myosin-6 isoform X1 [K17751]
102514829: LOW QUALITY PROTEIN: myosin-7 [K17751]
SSPN (102517043): sarcospan [K22194]
SNTA1 (102512027): alpha-syntrophin [K24063]
SNTB1 (102511395): beta-syntrophin [K24064]
SNTB2 (102513653): beta-syntrophin [K24064]
DTNA (102512686): dystrobrevin alpha [K26998]
SGCE (102522366): epsilon-sarcoglycan [K27061]
SGCZ (102512607): zeta-sarcoglycan [K27062]
